A KEGG organism pathway
Organism: Xanthomonas rydalmerensis (Prokaryotes > Bacteria > other Gammaproteobacteria > Xanthomonas)
Derived from the reference map by orthology, which does not show that the pathway is active here.
Only part of this genome's gene assignments is listed here.

## Reactions
  O-1-Alk-1-enyl-2-acyl-sn-glycero-3-phosphoethanolamine => 1-Alkenyl-2-acylglycerol. O-1-Alk-1-enyl-2-acyl-sn-glycero-3-phosphoethanolamine + H2O <=> 1-Alkenyl-2-acylglycerol + Ethanolamine phosphate (R07381, EC 3.1.4.3). Catalysed by phospholipase C: QN244_05515.

Name of this pathway: Ether lipid metabolism - Xanthomonas rydalmerensis
KEGG pathway xry00565
Class: Metabolism > Lipid metabolism
